Transport, Outer Membrane in Xanthomonas gardneri ICMP7383
Subsystem of EMBL GEMs Xanthomonas gardneri ICMP7383, a genome-scale metabolic model of Xanthomonas gardneri ICMP7383. It holds 30 reactions and 15 genes.
The model file names no subsystems; reactions are grouped by the subsystem or pathway that their identifiers have in BiGG, VMH, KEGG or MetaCyc, so a group may be only a fragment of its pathway.

1. Ketogluconate transport via diffusion  extracellular to periplasm (2DHGLCNtex)
   2-Dehydro-D-gluconate [extracellular space] <=> 2-Dehydro-D-gluconate [periplasm]

2. 3,4DHBZt2 (3_4DHBZt2)
   3,4-Dihydroxybenzoate [extracellular space] <=> 3,4-Dihydroxybenzoate [periplasm]
   Genes: XJ27_RS18600 [WP_074058425_1]

3. 3OXOADPt LPAREN ex RPAREN (3OXOADPt_ex)
   3-Oxoadipate [extracellular space] <=> 3-Oxoadipate [periplasm]

4. 4-Hydroxybenzoate transport (extracellular) (4HBZtex)
   4-Hydroxybenzoate [extracellular space] <=> 4-Hydroxybenzoate [periplasm]
   Genes: pal [WP_006452380_1] or XJ27_RS07975 [WP_043910313_1]

5. Arsenate transporter (extracellular to periplasm) (ASO4tex)
   Arsenate [extracellular space] <=> Arsenate [periplasm]
   Genes: pal [WP_006452380_1] or XJ27_RS07975 [WP_043910313_1]

6. Benzaldehyde transport via diffusion (Extra-organism to periplasm) (BZALtex)
   Benzaldehyde [periplasm] <=> Benzaldehyde [extracellular space]
   Genes: pal [WP_006452380_1] or XJ27_RS07975 [WP_043910313_1]

7. Benzoate transport via diffusion (extracellular to periplasm) (BZtex)
   Benzoate [extracellular space] <=> Benzoate [periplasm]
   Genes: pal [WP_006452380_1] or XJ27_RS07975 [WP_043910313_1]

8. Cromate transport via diffusion (extracellular to periplasm) (CRO4tex)
   Chromate [extracellular space] <=> Chromate [periplasm]
   Genes: pal [WP_006452380_1] or XJ27_RS07975 [WP_043910313_1]

9. Fatty acid (dodecanoate) transport via facilitated irreversible diffusion (extracellular to periplasm) (DDCAtexi)
   Dodecanoate (n-C12:0) [extracellular space] => Dodecanoate (n-C12:0) [periplasm]
   Genes: XJ27_RS16400 [WP_006452244_1]

10. Ferulate transport via diffusion  extracellular to periplasm (FERtex)
   Ferulate [extracellular space] <=> Ferulate [periplasm]

11. Guanine transport via diffusion (extracellular to periplasm) (GUAtex)
   Guanine [extracellular space] <=> Guanine [periplasm]
   Genes: pal [WP_006452380_1] or XJ27_RS07975 [WP_043910313_1]

12. Hexadecanoate transport via facilitated irreversible diffusion (extracellular to periplasm) (HDCAtexi)
   Hexadecanoate (n-C16:0) [extracellular space] => Hexadecanoate (n-C16:0) [periplasm]
   Genes: XJ27_RS16400 [WP_006452244_1]

13. Hexadecenoate transport via facilitated irreversible diffusion (extracellular to periplasm) (HDCEAtexi)
   Hexadecenoate (n-C16:1) [extracellular space] => Hexadecenoate (n-C16:1) [periplasm]
   Genes: XJ27_RS16400 [WP_006452244_1]

14. 4-hydroxyphenylacetate transport via diffusion (extracellular to periplasm) (HPAtex)
   4-Hydroxyphenylacetate [extracellular space] <=> 4-Hydroxyphenylacetate [periplasm]
   Genes: XJ27_RS20410 [WP_074058284_1]

15. Isobutyrate transport via diffusion (extracellular to periplasm) (IBTtex)
   Isobutyrate [extracellular space] <=> Isobutyrate [periplasm]
   Genes: pal [WP_006452380_1] or XJ27_RS07975 [WP_043910313_1]

16. KDO(2)-lipid IV A transport via vector (periplasm to extracellular) (K2L4Atex)
   KDO(2)-lipid IV(A) [periplasm] => KDO(2)-lipid IV(A) [extracellular space]

17. Myo-inositol phosphate transport via diffusion (extracellular to periplasm) (MINOHPtexi)
   Myo-Inositol hexakisphosphate [extracellular space] => Myo-Inositol hexakisphosphate [periplasm]

18. Octadecanoate transport via facilitated irreversible diffusion (extracellular to periplasm) (OCDCAtexi)
   Octadecanoate (n-C18:0) [extracellular space] => Octadecanoate (n-C18:0) [periplasm]
   Genes: XJ27_RS16400 [WP_006452244_1]

19. Octadecenoate (n-C18:1) transport via facilitated irreversible diffusion (extracellular to periplasm) (OCDCEAtexi)
   Octadecenoate (n-C18:1) [extracellular space] => Octadecenoate (n-C18:1) [periplasm]
   Genes: XJ27_RS16400 [WP_006452244_1]

20. Oxalate:Formate antiporter (extracellular to periplasm) (OXFOtex)
   Oxalate [extracellular space] <=> Oxalate [periplasm]
   Genes: pal [WP_006452380_1] or XJ27_RS07975 [WP_043910313_1]

21. Salmochelin S4 Fe III transport via ton system extracellular (SALCHS4FEtonex)
   H+ [periplasm] + Salmochelin-S4-Fe-III [extracellular space] => H+ [cytosol] + Salmochelin-S4-Fe-III [periplasm]
   Genes: (XJ27_RS22260 [WP_006453068_1] and XJ27_RS16360 [WP_023901932_1] and WP_074058029.1 and WP_074058161.1) or (XJ27_RS16360 [WP_023901932_1] and XJ27_RS14700 [WP_046933732_1] and WP_074056706.1 and WP_074058029.1) or (XJ27_RS16360 [WP_023901932_1] and XJ27_RS14700 [WP_046933732_1] and WP_074058029.1 and WP_081376431.1) or (XJ27_RS16360 [WP_023901932_1] and WP_074056706.1 and WP_074058029.1 and WP_074058161.1) or (XJ27_RS16360 [WP_023901932_1] and WP_074058029.1 and WP_074058161.1 and WP_081376431.1)

22. Toluene  outer membrane porin transport (TOLtex)
   Toluene [extracellular space] <=> Toluene [periplasm]
   Genes: pal [WP_006452380_1] or XJ27_RS07975 [WP_043910313_1]

23. Tetradecanoate transport via facilitated irreversible diffusion (extracellular to periplasm) (TTDCAtexi)
   Tetradecanoate (n-C14:0) [extracellular space] => Tetradecanoate (n-C14:0) [periplasm]
   Genes: XJ27_RS16400 [WP_006452244_1]

24. Tetradecenoate transport via facilitated irreversible diffusion (extracellular to periplasm) (TTDCEAtexi)
   Tetradecenoate (n-C14:1) [extracellular space] => Tetradecenoate (n-C14:1) [periplasm]
   Genes: XJ27_RS16400 [WP_006452244_1]

25. Vanillin transport via diffusion  extracellular to periplasm (VANLNtex)
   Vanillin [extracellular space] <=> Vanillin [periplasm]

26. Vanillate transport via diffusion  extracellular to periplasm (VANLTtex)
   Vanillate [extracellular space] <=> Vanillate [periplasm]

27. Novobiocin transport via diffusion (extracellular to periplasm) (NOVBCNtex)
   Novobiocin [extracellular space] <=> Novobiocin [periplasm]
   Genes: none (spontaneous)

28. Novobiocin transport via TolC system (NOVBCNtpp)
   H+ [periplasm] + Novobiocin [periplasm] => H+ [cytosol] + Novobiocin [extracellular space]
   Genes: XJ27_RS20990 [WP_006451153_1] and WP_074057886.1 and XJ27_RS00550 [WP_074057887_1]

29. Rifampin transport via diffusion (extracellular to periplasm) (RFAMPtex)
   Rifampin [extracellular space] <=> Rifampin [periplasm]
   Genes: none (spontaneous)

30. Rifampin transport via TolC system (RFAMPtpp)
   H+ [periplasm] + Rifampin [periplasm] => H+ [cytosol] + Rifampin [extracellular space]
   Genes: XJ27_RS20990 [WP_006451153_1] and WP_074057886.1 and XJ27_RS00550 [WP_074057887_1]